Glyoxylate and dicarboxylate metabolism in unclassified Sutterellaceae (metagenomic species pangenome msp_0937)
Subsystem of Gut microbiome atlas model msp_0937, a genome-scale metabolic model of unclassified Sutterellaceae (metagenomic species pangenome msp_0937). It holds 9 reactions.
The model file names no subsystems; reactions are grouped by the subsystem or pathway that their identifiers have in BiGG, VMH, KEGG or MetaCyc, so a group may be only a fragment of its pathway.

1. (R,R)-Tartrate hydro-lyase, EC 4.2.1.32, 4.2.1.81
   Tartrate → H2O + Oxaloacetate  (cytosol)

2. Formate:NAD+ oxidoreductase, EC 1.2.1.2
   NAD + Formate → NADH + CO2  (cytosol)

3. glycine synthase, EC 2.1.2.10
   NAD + Glycine + Tetrahydrofolate ⇌ NADH + CO2 + NH3 + 5-10-Methylenetetrahydrofolate  (cytosol)

4. glycolaldehyde:NAD+ oxidoreductase, EC 1.2.1.21
   H2O + NAD + Glycolaldehyde → NADH + 2 H+ + Glycolate  (cytosol)

5. (S)-2-Hydroxy-acid:oxygen 2-oxidoreductase, EC 1.1.3.15
   O2 + Glycolate → H2O2 + Glyoxalate  (cytosol)

6. 2-Phosphoglycolate phosphohydrolase, EC 3.1.3.18
   H2O + 2-Phosphoglycolate → Phosphate + H+ + Glycolate  (cytosol)

7. (R)-Glycerate:NAD+ oxidoreductase, EC 1.1.1.60
   NADH + H+ + Tartronate semialdehyde → NAD + Glycerate  (cytosol)

8. (R)-Glycerate:NADP+ oxidoreductase, EC 1.1.1.60
   NADPH + H+ + Tartronate semialdehyde → NADP + Glycerate  (cytosol)

9. L-Glutamate:ferredoxin oxidoreductase (transaminating), EC 1.4.7.1
   2-Oxoglutarate + L-Glutamine + 2 H+ + 2 Reducedferredoxin → 2 L-Glutamate + 2 Oxidizedferredoxin  (cytosol)